One subsystem of Gut microbiome atlas model msp_1098, a genome-scale metabolic model of unclassified Clostridiales 5 (metagenomic species pangenome msp_1098): 15 reactions.
The model file names no subsystems; reactions are grouped by the subsystem or pathway that their identifiers have in BiGG, VMH, KEGG or MetaCyc, so a group may be only a fragment of its pathway.

reaction | equation | compartment | EC | gene rule | PMID
Succinyl-CoA:glycine C-succinyl-transferase(decarboxylating) | CoA + L-2-Amino-acetoacetate => Acetyl-CoA + Glycine | cytosol | 2.3.1.29, 2.3.1.37 | - | -
Glycine:2-oxoglutarate aminotransferase | 2-Oxoglutarate + Glycine <=> L-Glutamate + Glyoxalate | cytosol | 2.6.1.4 | - | -
3-Phosphoserine:2-oxoglutarate aminotransferase | 2-Oxoglutarate + phosphoserine <=> L-Glutamate + 3-Phosphonooxypyruvate | cytosol | 2.6.1.52 | - | -
3-Phospho-D-glycerate:NAD+ 2-oxidoreductase | NADH + H+ + 3-Phosphonooxypyruvate => NAD + 3-Phosphoglycerate | cytosol | 1.1.1.95 | - | -
5,10-Methylenetetrahydrofolate:glycine hydroxymethyltransferase | H2O + Glycine + 5-10-Methylenetetrahydrofolate <=> L-Serine + Tetrahydrofolate | cytosol | 2.1.2.1 | - | -
L-serine ammonia-lyase | L-Serine => NH3 + Pyruvate | cytosol | 4.2.1.13, 4.3.1.15, 4.3.1.17, 4.3.1.19 | - | -
CDPdiacylglycerol:L-serine 3-O-phosphatidyltransferase | L-Serine + CDP-diacylglycerol => CMP + H+ + ps_BS | cytosol | 2.7.8.8 | - | -
ATP:L-aspartate 4-phosphotransferase | ATP + L-Aspartate + H+ <=> ADP + 4-Phospho-L-aspartate | cytosol | 2.7.2.4 | - | -
L-Aspartate-4-semialdehyde:NADP+ oxidoreductase (phosphorylating) | NADP + Phosphate + L-Aspartate4-semialdehyde <=> NADPH + 4-Phospho-L-aspartate | cytosol | 1.2.1.11 | - | -
L-O-Phosphoserine phosphohydrolase | H2O + phosphoserine => Phosphate + L-Serine + H+ | cytosol | 3.1.3.3 | - | -
Sarcosine:oxygen oxidoreductase (demethylating) | H2O + O2 + Sarcosine => H2O2 + Glycine + Formaldehyde | cytosol | 1.5.3.1 | - | -
L-Cystathionine Lysteine-lyase (deaminating) | H2O + Cystathionine <=> NH3 + L-Cysteine + 2-Oxobutyrate | cytosol | 4.4.1.1 | - | -
L-Threonine:NAD+ oxidoreductase | NADH + H+ + L-2-Amino-acetoacetate => NAD + L-Threonine | cytosol | 1.1.1.103 | - | -
O-Phospho-L-homoserine phospho-lyase (adding water) | H2O + O-Phospho-L-homoserine => Phosphate + H+ + L-Threonine | cytosol | 4.2.3.1, 4.2.99.2 | - | -
dihydrolipoylprotein:NAD+ oxidoreductase | NAD + Dihydrolipolprotein <=> NADH + H+ + Lipoylprotein | cytosol | 1.8.1.4 | - | -

Subsystem: Glycine, serine and threonine metabolism